Organism: Seohaeicola zhoushanensis. Proteins placed by automatic annotation (unreviewed entries).

Sub-pathway: L-homocysteine from O-succinyl-L-homoserine
Step 1 of 1. Genes: metZ (GCM10017056_09270, A0A8J3GUI9)
  O-succinyl-L-homoserine + hydrogen sulfide = L-homocysteine + succinate [RHEA:27826]

Sub-pathway: L-homoserine from L-aspartate
Step 1 of 3: aspartate kinase (EC 2.7.2.4). Genes: GCM10017056_20720 (A0A8J3GXJ2)
  L-aspartate + ATP = 4-phospho-L-aspartate + ADP [RHEA:23776]
Step 2 of 3: aspartate-semialdehyde dehydrogenase (EC 1.2.1.11). Genes: asd (GCM10017056_10260, A0A8J3M5S9)
  L-aspartate 4-semialdehyde + phosphate + NADP(+) = 4-phospho-L-aspartate + NADPH + H(+) [RHEA:24284]

Sub-pathway: L-methionine from L-homocysteine (MetH route)
Step 1 of 1: methionine synthase (EC 2.1.1.13). Genes: GCM10017056_16780 (A0A8J3GWQ5)
  (6S)-5-methyl-5,6,7,8-tetrahydrofolate + L-homocysteine = (6S)-5,6,7,8-tetrahydrofolate + L-methionine [RHEA:11172]

Sub-pathway: O-acetyl-L-homoserine from L-homoserine
Step 1 of 1: homoserine O-acetyltransferase (EC 2.3.1.31). Genes: metA (GCM10017056_17780, A0A8J3M7K0)
  L-homoserine + acetyl-CoA = O-acetyl-L-homoserine + CoA [RHEA:13701]

Not placed at a step:
Other members. Genes: GCM10017056_36230 (A0A8J3M9S8)

Pathway: L-methionine biosynthesis via de novo pathway (amino-acid biosynthesis) in Seohaeicola zhoushanensis.
